Murein Recycling in Deinococcus phoenicis 1P10ME
Subsystem of EMBL GEMs Deinococcus phoenicis 1P10ME, a genome-scale metabolic model of Deinococcus phoenicis 1P10ME. It holds 27 reactions and 14 genes.
The model file names no subsystems; reactions are grouped by the subsystem or pathway that their identifiers have in BiGG, VMH, KEGG or MetaCyc, so a group may be only a fragment of its pathway.

1. Murein D,D-endopeptidase (murein5px4p) (periplasm) (MDDEP3pp)
   H2O + Two disacharide linked murein units, pentapeptide crosslinked tetrapeptide (A2pm->D-ala) (middle of chain) => Two linked disacharide pentapeptide and tetrapeptide murein units (uncrosslinked, middle of chain)  (periplasm)
   Genes: WP_034357123.1

2. Murein D,D-endopeptidase (murein4px4px4p) (periplasm) (MDDEP4pp)
   H2O + Three disacharide linked murein units (tetrapeptide crosslinked tetrapeptide (A2pm->D-ala) & tetrapeptide corsslinked tetrapeptide (A2pm->D-ala)) (middle of chain) => Three disacharide linked murein units (tetrapeptide crosslinked tetrapeptide (A2pm->D-ala), one uncrosslinked tetrapaptide) (middle of chain)  (periplasm)
   Genes: WP_034357123.1

3. Murein lytic transglycosylase (murein4px4p4p) (periplasm) (MLTGY4pp)
   Three disacharide linked murein units (tetrapeptide crosslinked tetrapeptide (A2pm->D-ala), one uncrosslinked tetrapaptide) (middle of chain) => N-Acetyl-D-glucosamine(anhydrous)N-Acetylmuramyl-tetrapeptide + Two disacharide linked murein units, tetrapeptide corsslinked tetrapeptide (A2pm->D-ala) (middle of chain)  (periplasm)

4. N-Acetyl-D-glucosamine(anhydrous)N-Acetylmuramyl-tetrapeptide amidase (periplasm) (AGM4PApp)
   N-Acetyl-D-glucosamine(anhydrous)N-Acetylmuramyl-tetrapeptide + H2O => L-alanine-D-glutamate-meso-2,6-diaminoheptanedioate-D-alanine + N-Acetyl-D-glucosamine(anhydrous)N-Acetylmuramic acid  (periplasm)
   Genes: WP_081790970.1

5. Tetrapeptide (LalaDgluMdapDala) transport via ABC system (periplasm) (4PEPTabcpp)
   ATP [cytosol] + H2O [cytosol] + L-alanine-D-glutamate-meso-2,6-diaminoheptanedioate-D-alanine [periplasm] => L-alanine-D-glutamate-meso-2,6-diaminoheptanedioate-D-alanine [cytosol] + ADP [cytosol] + H+ [cytosol] + Phosphate [cytosol]

6. Tetrapeptide L,D-carboxypeptidase (4PCP)
   L-alanine-D-glutamate-meso-2,6-diaminoheptanedioate-D-alanine + H2O => L-alanine-D-glutamate-meso-2,6-diaminoheptanedioate + D-Alanine  (cytosol)
   Genes: WP_034354546.1

7. L-alanyl-gamma-D-glutamyl-meso-diaminopimelate hydrolase (LADGMDH)
   L-alanine-D-glutamate-meso-2,6-diaminoheptanedioate + H2O => Meso-2,6-Diaminoheptanedioate + L-alanine-D-glutamate  (cytosol)

8. L-alanyl-gamma-glutamate epimerase (ALAGLUE), EC 5.1.1.20
   L-alanine-D-glutamate <=> L-alanine-L-glutamate  (cytosol)
   Genes: WP_051517328.1

9. L-alanyl-gamma-L-glutamate peptidase (LALGP), EC 3.4.13.18
   L-alanine-L-glutamate + H2O => L-Alanine + L-Glutamate  (cytosol)

10. GlcNAc-anhMurNAc tetrapeptide transport in via proton symport (periplasm) (AGM4Pt2pp)
   N-Acetyl-D-glucosamine(anhydrous)N-Acetylmuramyl-tetrapeptide [periplasm] + H+ [periplasm] => N-Acetyl-D-glucosamine(anhydrous)N-Acetylmuramyl-tetrapeptide [cytosol] + H+ [cytosol]

11. N-Acetyl-D-glucosamine(anhydrous)N-Acetylmuramyl-tetrapeptide amidase (AGM4PA)
   N-Acetyl-D-glucosamine(anhydrous)N-Acetylmuramyl-tetrapeptide + H2O => L-alanine-D-glutamate-meso-2,6-diaminoheptanedioate-D-alanine + N-Acetyl-D-glucosamine(anhydrous)N-Acetylmuramic acid  (cytosol)
   Genes: WP_081790970.1

12. N-Acetyl-D-glucosamine(anhydrous)N-Acetylmuramyl beta -1,4-N-acetylglucosaminidase (AGMH)
   N-Acetyl-D-glucosamine(anhydrous)N-Acetylmuramic acid + H2O => N-Acetyl-D-glucosamine + 1,6-anhydrous-N-Acetylmuramate  (cytosol)
   Genes: WP_034356981.1 or WP_081790888.1

13. N-acetylglucosamine kinase (ACGAMK), EC 2.7.1.59
   N-Acetyl-D-glucosamine + ATP => N-Acetyl-D-glucosamine 6-phosphate + ADP + H+  (cytosol)

14. 1,6-anhydrous-N-Acetylmuramate kinase (ANHMK)
   1,6-anhydrous-N-Acetylmuramate + ATP + H2O => N-acetylmuramate 6-phosphate + ADP + H+  (cytosol)
   Genes: WP_034354095.1

15. N-Acetyl-D-glucosamine(anhydrous)N-Acetylmuramyl-tetrapeptide L,D-carboxypeptidase (AGM4PCP)
   N-Acetyl-D-glucosamine(anhydrous)N-Acetylmuramyl-tetrapeptide + H2O => D-Alanine + N-Acetyl-D-glucosamine(anhydrous)N-Acetylmuramyl-tripeptide  (cytosol)
   Genes: WP_034354546.1

16. N-Acetyl-D-glucosamine(anhydrous)N-Acetylmuramyl-tripeptide amidase (AGM3PA)
   N-Acetyl-D-glucosamine(anhydrous)N-Acetylmuramyl-tripeptide + H2O => L-alanine-D-glutamate-meso-2,6-diaminoheptanedioate + N-Acetyl-D-glucosamine(anhydrous)N-Acetylmuramic acid  (cytosol)
   Genes: WP_081790970.1

17. N-Acetyl-D-glucosamine(anhydrous)N-Acetylmuramyl-tripeptide beta -1,4-N-acetylglucosaminidase (AGM3PH)
   N-Acetyl-D-glucosamine(anhydrous)N-Acetylmuramyl-tripeptide + H2O => N-Acetyl-D-glucosamine + 1,6-anhydrous-N-Acetylmuramyl-tripeptide  (cytosol)
   Genes: WP_034356981.1 or WP_081790888.1

18. Anhydrous-N-Acetylmuramyl-tripeptide amidase (AM3PA)
   1,6-anhydrous-N-Acetylmuramyl-tripeptide + H2O => L-alanine-D-glutamate-meso-2,6-diaminoheptanedioate + 1,6-anhydrous-N-Acetylmuramate  (cytosol)
   Genes: WP_081790970.1

19. N-Acetyl-D-glucosamine(anhydrous)N-Acetylmuramyl-tetrapeptide beta -1,4-N-acetylglucosaminidase (AGM4PH)
   N-Acetyl-D-glucosamine(anhydrous)N-Acetylmuramyl-tetrapeptide + H2O => N-Acetyl-D-glucosamine + 1,6-anhydrous-N-Acetylmuramyl-tetrapeptide  (cytosol)
   Genes: WP_034356981.1 or WP_081790888.1

20. Anhydrous-N-Acetylmuramyl-tetrapeptide amidase (AM4PA)
   1,6-anhydrous-N-Acetylmuramyl-tetrapeptide + H2O => L-alanine-D-glutamate-meso-2,6-diaminoheptanedioate-D-alanine + 1,6-anhydrous-N-Acetylmuramate  (cytosol)
   Genes: WP_081790970.1

21. Anhydrous-N-Acetylmuramyl-tetrapeptide L,D-carboxypeptidase (AM4PCP)
   1,6-anhydrous-N-Acetylmuramyl-tetrapeptide + H2O => D-Alanine + 1,6-anhydrous-N-Acetylmuramyl-tripeptide  (cytosol)
   Genes: WP_034354546.1

22. Murein D,D-endopeptidase (murein4px4p) (periplasm) (MDDEP1pp)
   H2O + Two disacharide linked murein units, tetrapeptide corsslinked tetrapeptide (A2pm->D-ala) (middle of chain) => Two linked disacharide tetrapeptide murein units (uncrosslinked, middle of chain)  (periplasm)
   Genes: WP_034357123.1

23. Murein lytic transglycosylase (murein4p4p) (periplasm) (MLTGY1pp)
   Two linked disacharide tetrapeptide murein units (uncrosslinked, middle of chain) => 2 N-Acetyl-D-glucosamine(anhydrous)N-Acetylmuramyl-tetrapeptide  (periplasm)

24. Murein L,D-endopeptidase (murein5px3p) (periplasm) (MLDEP2pp)
   H2O + Two disacharide linked murein units, pentapeptide corsslinked tripeptide (A2pm->A2pm) (middle of chain) => Two linked disacharide pentapeptide and tripeptide murein units (uncrosslinked, middle of chain)  (periplasm)
   Genes: WP_034353562.1 or WP_034358668.1 or WP_034359137.1 or WP_034359164.1 or WP_034360860.1 or WP_051517236.1 or WP_051517309.1

25. Murein lytic transglycosylase (murein4p3p) (periplasm) (MLTGY2pp)
   Two linked disacharide tetrapeptide and tripeptide murein units (uncrosslinked, middle of chain) => N-Acetyl-D-glucosamine(anhydrous)N-Acetylmuramyl-tripeptide + N-Acetyl-D-glucosamine(anhydrous)N-Acetylmuramyl-tetrapeptide  (periplasm)

26. N-Acetyl-D-glucosamine(anhydrous)N-Acetylmuramyl-tripeptide amidase (periplasm) (AGM3PApp)
   N-Acetyl-D-glucosamine(anhydrous)N-Acetylmuramyl-tripeptide + H2O => L-alanine-D-glutamate-meso-2,6-diaminoheptanedioate + N-Acetyl-D-glucosamine(anhydrous)N-Acetylmuramic acid  (periplasm)
   Genes: WP_081790970.1

27. Tripeptide (LalaDgluMdap) transport via ABC system (periplasm) (3PEPTabcpp)
   ATP [cytosol] + H2O [cytosol] + L-alanine-D-glutamate-meso-2,6-diaminoheptanedioate [periplasm] => L-alanine-D-glutamate-meso-2,6-diaminoheptanedioate [cytosol] + ADP [cytosol] + H+ [cytosol] + Phosphate [cytosol]